Menaquinone biosynthesis in Setophaga kirtlandii

Class: Quinol/quinone metabolism. Proteins placed by automatic annotation (unreviewed entries).

Member: 4-hydroxybenzoate polyprenyltransferase (EC 2.5.1.39). Genes: Ubiad1 (SETKIR_R12918, A0A7L0Q8Y0)
  menadiol + (2E,6E,10E)-geranylgeranyl diphosphate = menaquinol-4 + diphosphate [RHEA:74083]
  all-trans-decaprenyl diphosphate + 4-hydroxybenzoate = 4-hydroxy-3-(all-trans-decaprenyl)benzoate + diphosphate [RHEA:44564]
